Organism: Carica papaya
Source: PapayaCyc enzyme list, placed on PMN pathways by enzyme name (computationally predicted pathway/genome database)

Steps:
1. H+ + prenyl diphosphate + ATP => N6-(Δ2-isopentenyl)-adenosine 5'-triphosphate + diphosphate (EC 2.5.1.112)
   enzyme: dimethylallyl-diphosphate:ATP dimethylallyltransferase, encoded by EVM.TU.SUPERCONTIG_1.30, EVM.TU.SUPERCONTIG_64.167, EVM.TU.SUPERCONTIG_16.27, EVM.TU.SUPERCONTIG_20.90
2. N6-(Δ2-isopentenyl)-adenosine 5'-triphosphate + dioxygen + a reduced [NADPH-hemoprotein reductase] => trans-zeatin riboside triphosphate + an oxidized [NADPH-hemoprotein reductase] + H2O (EC 1.14.14)
   enzyme: isopentenyladenosine-5'-triphosphate-hydroxylase, encoded by EVM.TU.SUPERCONTIG_2226.1, EVM.TU.SUPERCONTIG_107.63
3. trans-zeatin riboside triphosphate + H2O => 2 H+ + trans-zeatin riboside diphosphate + phosphate
   no enzyme is linked to this step in the database
4. prenyl diphosphate + ADP => N6-(Δ2-isopentenyl)-adenosine 5'-diphosphate + diphosphate (EC 2.5.1.112)
   enzyme: dimethylallyl-diphosphate:ADP dimethylallyltransferase, encoded by EVM.TU.SUPERCONTIG_1.30, EVM.TU.SUPERCONTIG_64.167, EVM.TU.SUPERCONTIG_16.27, EVM.TU.SUPERCONTIG_20.90
5. N6-(Δ2-isopentenyl)-adenosine 5'-diphosphate + dioxygen + a reduced [NADPH-hemoprotein reductase] => trans-zeatin riboside diphosphate + an oxidized [NADPH-hemoprotein reductase] + H2O (EC 1.14.14)
   enzyme: isopentenyladenosine-5'-diphosphate-hydroxylase, encoded by EVM.TU.SUPERCONTIG_2226.1, EVM.TU.SUPERCONTIG_107.63
6. trans-zeatin riboside diphosphate + H2O => H+ + trans-zeatin riboside monophosphate + phosphate
   no enzyme is linked to this step in the database
   follows step 3
7. prenyl diphosphate + AMP => N6-(Δ2-isopentenyl)-adenosine 5'-monophosphate + diphosphate (EC 2.5.1.27)
   enzyme: dimethylallyl-diphosphate:AMP dimethylallyltransferase, encoded by EVM.TU.SUPERCONTIG_1.30, EVM.TU.SUPERCONTIG_64.167, EVM.TU.SUPERCONTIG_16.27, EVM.TU.SUPERCONTIG_20.90
8. N6-(Δ2-isopentenyl)-adenosine 5'-monophosphate + dioxygen + a reduced [NADPH-hemoprotein reductase] => trans-zeatin riboside monophosphate + an oxidized [NADPH-hemoprotein reductase] + H2O (EC 1.14.14)
   enzyme: N6-(dimethylallyl)adenosine 5'-phosphate-hydroxylase, encoded by EVM.TU.SUPERCONTIG_2226.1, EVM.TU.SUPERCONTIG_107.63
9. trans-zeatin riboside monophosphate + H2O => trans-zeatin + D-ribofuranose 5-phosphate
   enzyme: trans-zeatin riboside monophosphate phosphoribohydrolase, encoded by EVM.TU.SUPERCONTIG_26.218, EVM.TU.SUPERCONTIG_279.6, EVM.TU.SUPERCONTIG_320.1, EVM.TU.SUPERCONTIG_92.106, EVM.TU.SUPERCONTIG_104.56, EVM.TU.SUPERCONTIG_119.57, EVM.TU.SUPERCONTIG_7.158
   follows step 6
10. N6-(Δ2-isopentenyl)-adenosine 5'-monophosphate + H2O => D-ribofuranose 5-phosphate + N6-dimethylallyladenine (EC 3.2.2)
   no enzyme is linked to this step in the database
   follows step 7
11. N6-dimethylallyladenine + H2O + an oxidized electron carrier => trans-zeatin + a reduced two electron carrier
   no enzyme is linked to this step in the database

Genes (13): EVM.TU.SUPERCONTIG_1.30, EVM.TU.SUPERCONTIG_64.167, EVM.TU.SUPERCONTIG_16.27, EVM.TU.SUPERCONTIG_20.90, EVM.TU.SUPERCONTIG_2226.1, EVM.TU.SUPERCONTIG_107.63, EVM.TU.SUPERCONTIG_26.218, EVM.TU.SUPERCONTIG_279.6, EVM.TU.SUPERCONTIG_320.1, EVM.TU.SUPERCONTIG_92.106, EVM.TU.SUPERCONTIG_104.56, EVM.TU.SUPERCONTIG_119.57, EVM.TU.SUPERCONTIG_7.158

This is the pathway trans-zeatin biosynthesis

Identifier: PWY-2681
Synonyms: trans-cytokinin biosynthesis; AMP-dependent cytokinin biosynthesis
Pathway class: Cytokinin Biosynthesis
Evidence in the reference record: computational

Summary (from the reference record of this pathway):
General Background Cytokinins play important physiological roles in plants, from promotion of cell division, to release of lateral buds from apical dominance or delay of senescence. Although their biological activity, signal transduction and metabolism have long been studied, much remains to be uncovered of their genetics and biosynthesis [PMID 11337393]. The natural cytokinins are adenine derivatives and can be classified by the configuration of their N6-side chain as either isoprenoid or aromatic cytokinins. The most prevalent cytokinins by far are those with an unsaturated isoprenoid side chain, and in particular those with a trans-hydroxylated N6-side chain, such as trans-zeatin and its derivatives. In terms of biological activity, it would seem that, at least in the plant Arabidopsis thaliana, two cytokinin species: trans-zeatin (tZ) and N6-dimethylallyladenine (iP), are considered to be active forms. By contrast, cis-zeatin (cZ) exhibits only low or no activity in this plant. It has been suggested that cis-zeatin might contribute to the synthesis of trans-zeatin through interconversion by a zeatin cis-trans-isomerase [PMID 12231873]. The biosynthesis of cis-zeatin is described in cis-zeatin biosynthesis. Multiple routes have been proposed for the biosynthesis of trans-zeatin. One pathway is described here. A second, tRNA pathway has been proposed based on the discovery that some tRNA molecules contain an isopentenyl adenosine (iPA) residue at the site adjacent to the anticodon [PMID 402938]. The modification is catalyzed by an enzyme that has been identified in various organisms including Escherichia coli [PMID 4346747], Saccharomyces cerevisiae [PMID 4311031], Lactobacillus acidophilus [PMID 809333], Homo sapiens [PMID 11111046] and Zea mays [PMID 342386]. About This Pathway The pathway thought to produce the majority of de novo cytokinins utilizes dimethylallyl diphosphate and AMP, ADP or ATP as substrates, and proceeds via the intermediate N6-(Δ2-isopentenyl)-adenosine 5'-monophosphate. The isopentenyl group of dimethylallyl diphosphate is transferred to the N6 of AMP, ADP or ATP, resulting in the production of N6-(Δ2-isopentenyl)-adenosine 5'-monophosphate, N6-(Δ2-isopentenyl)-adenosine 5'-diphosphate and N6-(Δ2-isopentenyl)-adenosine 5'-triphosphate, respectively. These reactions are catalyzed by a single enzyme, adenylate isopentenyltransferase. In Arabidopsis thaliana seven IPT genes have been identified [PMID 11313355, 11479373, 12734720]. It has been shown that an enzyme encoded by the LOG gene removes the phosphoribosyl group from N6-(Δ2-isopentenyl)-adenosine 5'-monophosphate, producing N6-dimethylallyladenine, which can be converted to the active trans-zeatin by a single hydroxylation reaction [PMID 17287810]. In addition, another hydroxylase in known to act on N6-(Δ2-isopentenyl)-adenosine 5'-monophosphate, N6-(Δ2-isopentenyl)-adenosine 5'-diphosphate and N6-(Δ2-isopentenyl)-adenosine 5'-triphosphate, converting them to trans-zeatin ribosides [PMID 15280363]. Following the removal of the phosphate groups from the di- and tri-phosphate forms, the product, trans-zeatin riboside monophosphate, is converted to the active form by the LOG-encoded phosphoribohydrolase [PMID 17287810]. Two possible sources exist for the prenyl group: the mevalonate pathway (MVA) and the methylerythritol phosphate pathway (MEP). In Arabidopsis thaliana, the plastidic MEP pathway is at the origin of the trans-zeatin species, whereas the cis-zeatin derivatives use the cytosolic MVA pathway [PMID 14726522].
